Fe-Mo cofactor biosynthesis in Clostridium scatologenes

Class: Cofactor biosynthesis. Proteins placed by automatic annotation (unreviewed entries).

Other members. Genes: CSCA_0242 (A0A0E3JLX3)
